Organism: Rattus norvegicus (translated from human by orthology)
Evidence: text mining, prediction, high-throughput screens or automatic expansion of pathway diagrams; not curated as such by hand

Text-mined or predicted regulation:
1. Transcription factors without a cited paper, each regulates transcription of [this gene product]: A0A8I5ZMQ8, Zfp263 [ENCODE-proximal, PAZAR, DoRothEA confidence D]; A6HTZ6, Cebpb [ENCODE-proximal]; E2f4, Egr1, Ets1, Gata3, Hnf4a, Tfap2c [PAZAR, DoRothEA confidence D]; Snapc4 [ReMap, DoRothEA confidence D]

Target: A6HMH3
Identifier: A6HMH3